Adenosylcobalamin biosynthesis in Sulfurimonas sediminis

Class: Cofactor biosynthesis. Proteins placed by automatic annotation (unreviewed entries).

Sub-pathway: cob(II)yrinate a,c-diamide from sirohydrochlorin (anaerobic route)
Step 6 of 10: cobalt-precorrin-5B (C(1))-methyltransferase (EC 2.1.1.195). Genes: cbiD (FJR45_00730, A0A7M1AYW9)
  Co-precorrin-5B + S-adenosyl-L-methionine = Co-precorrin-6A + S-adenosyl-L-homocysteine [RHEA:26285]

Sub-pathway: adenosylcobalamin from cob(II)yrinate a,c-diamide
Step 5 of 7: adenosylcobinamide-phosphate guanylyltransferase (EC 2.7.7.62); adenosylcobinamide kinase (EC 2.7.1.156). Genes: FJR45_00265 (A0A7M1AYE4)
  adenosylcob(III)inamide phosphate + GTP + H(+) = adenosylcob(III)inamide-GDP + diphosphate [RHEA:22712]
  adenosylcob(III)inamide + GTP = adenosylcob(III)inamide phosphate + GDP + H(+) [RHEA:15765]
  adenosylcob(III)inamide + ATP = adenosylcob(III)inamide phosphate + ADP + H(+) [RHEA:15769]

Not placed at a step:
Other members. Genes: FJR45_00740 (A0A7M1AYJ4), FJR45_00750 (A0A7M1AYJ9), cobQ (FJR45_00600, A0A7M1AYK3), FJR45_00720 (A0A7M1AYM0), cbiT (FJR45_00735, A0A7M1AZ23), cobD (FJR45_00595, A0A7M1B4K3)
